Subunit: CAMSAP1
Organism: Homo sapiens

Predicted complexes listed under this subunit:
CAMSAP1, MFHAS1 [hu.MAP3]
DNAL1, CAMSAP1, MFHAS1 [hu.MAP3]
PGRMC2, CAMSAP1, MFHAS1 [hu.MAP3]
PGRMC2, DNAL1, CAMSAP1, MFHAS1 [hu.MAP3]